# Phosphotransferase system (PTS) - Fusobacterium periodonticum
KEGG pathway fpei02060
Organism: Fusobacterium periodonticum (Prokaryotes > Bacteria > Fusobacteriota > Fusobacterium)
Genes are placed on KEGG's reference pathway by orthology. The organism may not use every step.
Class: Environmental Information Processing > Membrane transport

## Interactions and regulation (reference wiring, genes placed by orthology)
  Key: -> activation, -| inhibition, => induced expression, =| repressed expression, --- binding, -+- dissociation, ..> indirect effect, -/- lost interaction, ... state change.
  ptsP -> C4N17_10700 [ptsH]/C4N17_08790 [ptsH] (phosphorylation)
  C4N17_10700 [ptsH]/C4N17_08790 [ptsH] -> C4N17_00035 [crr]; C4N17_11330 [nagE] (phosphorylation)
  C4N17_00035 [crr] is linked to D-Glucose 6-phosphate (relation type not given)
  C4N17_11330 [nagE] is linked to N-Acetyl-D-glucosamine 6-phosphate (relation type not given)
  C4N17_00035 [crr] is linked to Maltose 6'-phosphate/D-Glucose 6-phosphate (relation type not given)
  C4N17_00035 [crr] is linked to Arbutin 6-phosphate/Salicin 6-phosphate/6-Phospho-beta-D-glucosyl-(1,4)-D-glucose (relation type not given)
  C4N17_00035 [crr] is linked to N-Acetylmuramic acid 6-phosphate (relation type not given)
  C4N17_00035 [crr] is linked to alpha,alpha'-Trehalose 6-phosphate (relation type not given)
  C4N17_10700 [ptsH]/C4N17_08790 [ptsH] -> C4N17_01835 [fruA] (phosphorylation)
  D-Glucose is linked to C4N17_00035 [crr] (relation type not given)
  pfkB is linked to beta-D-Fructose 1,6-bisphosphate (relation type not given)
  N-Acetyl-D-glucosamine is linked to C4N17_11330 [nagE] (relation type not given)
  Maltose/D-Glucose is linked to C4N17_00035 [crr] (relation type not given)
  Arbutin/Salicin/Cellobiose is linked to C4N17_00035 [crr] (relation type not given)
  Nitrogen is linked to C4N17_12695 [ptsN]/C4N17_07350 [ptsN] (relation type not given)
  alpha,alpha-Trehalose is linked to C4N17_00035 [crr] (relation type not given)
  N-Acetylmuramate is linked to C4N17_00035 [crr] (relation type not given)

## Genes
  ptsP (C4N17_08785): phosphoenolpyruvate--protein phosphotransferase [K08483; EC 2.7.3.9]
  C4N17_10700: HPr family phosphocarrier protein [K02784]
  C4N17_08790: HPr family phosphocarrier protein [K02784]
  C4N17_00035: PTS sugar transporter subunit IIA [K02777; EC 2.7.1.-]
  C4N17_11330: PTS glucose transporter subunit IIBC [K02804; EC 2.7.1.193]
  C4N17_01835: PTS fructose transporter subunit IIC [K02770; EC 2.7.1.202]
  pfkB (C4N17_01830): 1-phosphofructokinase [K00882; EC 2.7.1.56]
  C4N17_12695: PTS sugar transporter subunit IIA [K02806; EC 2.7.1.-]
  C4N17_07350: CBS domain-containing protein [K02806; EC 2.7.1.-]
